Tyrosine metabolism - Bacteroides finegoldii
KEGG pathway bfin00350
Organism: Bacteroides finegoldii (Prokaryotes > Bacteria > Bacteroidota > Bacteroides)
Projected from a reference pathway through KEGG orthologs, so not all of it need apply to this organism.
Only part of this genome's gene assignments is listed here.
Class: Metabolism > Amino acid metabolism

[Reactions]
- L-Tyrosine <=> 3-(4-Hydroxyphenyl)pyruvate. L-Tyrosine + 2-Oxoglutarate <=> 3-(4-Hydroxyphenyl)pyruvate + L-Glutamate (R00734, EC 2.6.1.1, 2.6.1.9). Catalysed by aspartate aminotransferase: BFINE_01400, BFINE_29040; histidinol-phosphate aminotransferase: hisC (BFINE_45560).
- 3,4-Dihydroxyphenylethyleneglycol <=> 3,4-Dihydroxymandelaldehyde. 3,4-Dihydroxyphenylethyleneglycol + NAD+ <=> 3,4-Dihydroxymandelaldehyde + NADH + H+ (R04880, EC 1.1.1.1). Catalysed by alcohol dehydrogenase: BFINE_27710.
